Path2Models BMID000000142791: Phosphonate and phosphinate metabolism
Organism: Natrinema sp. (strain J7-2)
2 reactions and 2 genes.
The model assigns no subsystems; reactions are grouped by the KEGG pathway of their KEGG reaction, so a group may be only a fragment of its pathway. Arrows are two-way because the pipeline did not curate directions.

1. acetyl-CoA:demethylphosphinothricin N-acetyltransferase, EC 2.3.1.-
   H(+) + CoA + N-acetyl demethylphosphinothricin ⇌ acetyl-CoA(4-) + demethyl-phosphinothricin  (intracellular)
   Genes: NJ7G_0301

2. alpha-D-Ribose-1,2-cyclic-phosphate-5-phosphate + H2O <=> D-Ribose 1,5-bisphosphate, EC 3.1.4.55
   kegg_C20440 + H2O ⇌ alpha-D-ribose 1,5-bisphosphate  (intracellular)
   Genes: NJ7G_2525

Genes: NJ7G_0301, NJ7G_2525